# RrC494_p7 targets

Organism: Raphanus raphanistrum
Source: PlantRegMap
Method: promoter scan with the factor's binding motif, no further support

Genes with the motif in their promoter (198):
RrC10310_p2 RrC10311_p1 RrC1048_p1 RrC10492_p1 RrC10522_p1 RrC10569_p1 RrC1064_p1 RrC10654_p3 RrC10662_p2 RrC1088_p3 RrC1113_p6 RrC11153_p1 RrC11260_p1 RrC11513_p2 RrC11748_p1 RrC1182_p3 RrC1198_p4 RrC1225_p7 RrC12481_p2 RrC12660_p1 RrC1269_p3 RrC12761_p3 RrC12879_p1 RrC12998_p1 RrC1305_p5
RrC1361_p3 RrC136_p6 RrC136_p7 RrC1372_p2 RrC14090_p2 RrC14313_p1 RrC14344_p1 RrC144_p12 RrC14587_p1 RrC14968_p1 RrC1497_p2 RrC15132_p1 RrC15149_p1 RrC15257_p2 RrC16024_p1 RrC16425_p3 RrC1666_p3 RrC16751_p1 RrC1682_p2 RrC1684_p2 RrC17048_p1 RrC17165_p1 RrC17170_p1 RrC17178_p1 RrC1724_p4
RrC1750_p1 RrC1780_p6 RrC17_p12 RrC18294_p1 RrC1830_p3 RrC18675_p1 RrC1870_p3 RrC1870_p4 RrC18831_p1 RrC1885_p2 RrC19400_p1 RrC1943_p3 RrC202_p1 RrC2049_p3 RrC2072_p2 RrC2188_p4 RrC2190_p1 RrC2202_p1 RrC22259_p1 RrC22334_p1 RrC22848_p1 RrC2295_p3 RrC23327_p1 RrC2383_p4 RrC2385_p3
RrC238_p4 RrC23_p5 RrC24208_p1 RrC2437_p3 RrC2450_p3 RrC25178_p1 RrC2556_p1 RrC259_p2 RrC265_p5 RrC2663_p4 RrC26695_p1 RrC26905_p1 RrC2719_p5 RrC272_p8 RrC2919_p2 RrC296_p3 RrC2982_p1 RrC2_p10 RrC2_p4 RrC301_p9 RrC3028_p1 RrC3058_p2 RrC307_p7 RrC3081_p3 RrC3082_p1
RrC3092_p3 RrC3096_p2 RrC3108_p2 RrC3112_p1 RrC317_p8 RrC32318_p1 RrC3245_p2 RrC3245_p3 RrC3421_p1 RrC342_p8 RrC348_p2 RrC3527_p2 RrC3592_p1 RrC3624_p1 RrC3640_p4 RrC3738_p2 RrC3757_p1 RrC3804_p2 RrC3831_p2 RrC39803_p1 RrC3995_p4 RrC4040_p1 RrC414_p4 RrC4220_p1 RrC4229_p1
RrC4333_p1 RrC43812_p1 RrC43_p2 RrC43_p8 RrC4676_p2 RrC46_p13 RrC4774_p2 RrC4997_p1 RrC502_p6 RrC5091_p2 RrC5264_p2 RrC5267_p1 RrC5302_p1 RrC5391_p1 RrC5508_p1 RrC5580_p4 RrC5728_p1 RrC5806_p1 RrC5871_p1 RrC5926_p3 RrC603_p8 RrC605_p6 RrC6094_p3 RrC6104_p1 RrC6154_p1
RrC6180_p4 RrC6225_p2 RrC628_p3 RrC6319_p1 RrC6323_p2 RrC647_p1 RrC651_p3 RrC651_p6 RrC653_p2 RrC6544_p1 RrC6579_p2 RrC6603_p1 RrC669_p2 RrC669_p6 RrC682_p2 RrC6836_p2 RrC6942_p1 RrC707_p7 RrC7245_p1 RrC72_p11 RrC7327_p2 RrC733_p2 RrC7437_p1 RrC754_p1 RrC7798_p2
RrC785_p4 RrC7921_p2 RrC8022_p2 RrC805_p2 RrC80_p5 RrC8102_p3 RrC8138_p1 RrC820_p2 RrC823_p2 RrC82_p2 RrC859_p5 RrC870_p2 RrC877_p1 RrC8877_p2 RrC8978_p2 RrC902_p3 RrC9078_p1 RrC9234_p2 RrC9259_p1 RrC9316_p2 RrC9418_p2 RrC9616_p3 RrC9847_p4
